Oxidative Phosphorylation in Weissella jogaejeotgali FOL01
Subsystem of EMBL GEMs Weissella jogaejeotgali FOL01, a genome-scale metabolic model of Weissella jogaejeotgali FOL01. It holds 11 reactions and 10 genes.
The model file names no subsystems; reactions are grouped by the subsystem or pathway that their identifiers have in BiGG, VMH, KEGG or MetaCyc, so a group may be only a fragment of its pathway.

- ATP [cytosol] + H2O [cytosol] + Calcium [extracellular space] -> ADP [cytosol] + Calcium [cytosol] + H+ [cytosol] + Phosphate [cytosol]. Calcium transport via ABC system (EC 3.6.3.8), encoded by WP_075269084.1.
- 2 H+ [cytosol] + 0.5 O2 [cytosol] + Ubiquinol-8 [cytosol] -> H2O [cytosol] + Ubiquinone-8 [cytosol] + 2 H+ [periplasm]. Cytochrome oxidase bd (ubiquinol-8: 2 protons) (periplasm), no gene assigned.
- Glycerol 3-phosphate + Ubiquinone-8 -> Dihydroxyacetone phosphate + Ubiquinol-8 in the cytosol. Glycerol-3-phosphate dehydrogenase (ubiquinone-8), encoded by WP_075268921.1.
- Glycerol 3-phosphate + Menaquinone 8 -> Dihydroxyacetone phosphate + Menaquinol 8 in the cytosol. Glycerol-3-phosphate dehydrogenase (menaquinone-8), encoded by WP_075268921.1.
- D-Lactate + Ubiquinone-8 -> Pyruvate + Ubiquinol-8 in the cytosol. D-lactate dehydrogenase, encoded by WP_075269540.1.
- H2O + Pyruvate + Ubiquinone-8 -> Acetate + CO2 + Ubiquinol-8 in the cytosol. Pyruvate oxidase, encoded by WP_075268945.1.
- H+ + NADPH + Ubiquinone-8 -> NADP+ + Ubiquinol-8 in the cytosol. NADPH Quinone Reductase (Ubiquinone-8), encoded by WP_075268767.1.
- NAD+ + NADPH -> NADH + NADP+ in the cytosol. NAD transhydrogenase (EC 1.6.1.3), encoded by WP_075270141.1.
- H+ + NADPH + Oxidized thioredoxin -> NADP+ + Reduced thioredoxin in the cytosol. Thioredoxin reductase (NADPH) (EC 1.8.1.9), encoded by WP_075268896.1 or WP_075269043.1 or WP_075269218.1 or WP_075269864.1.
- 2-Demethylmenaquinol 8 [cytosol] + Dimethyl sulfoxide [extracellular space] -> 2-Demethylmenaquinone 8 [cytosol] + Dimethyl sulfide [extracellular space] + H2O [extracellular space]. Dimethyl sulfoxide reductase (Demethylmenaquinol 8), no gene assigned.
- 2-Demethylmenaquinone 8 + Glycerol 3-phosphate -> 2-Demethylmenaquinol 8 + Dihydroxyacetone phosphate in the cytosol. Glycerol-3-phosphate dehydrogenase (demethylmenaquinone-8) (EC 1.1.99.5), encoded by WP_075268921.1.